A KEGG organism pathway
Organism: Pieris rapae (cabbage white) (Eukaryotes > Animals > Insects > Lepidoptera)
Projected from a reference pathway through KEGG orthologs, so not all of it need apply to this organism.

Reactions:
OPC8-CoA => trans-2-Enoyl-OPC8-CoA. OPC8-CoA + FAD <=> trans-2-Enoyl-OPC8-CoA + FADH2 (R07888, EC 1.3.3.6). Catalysed by acyl-CoA oxidase: 111000787, 111000825, 111000831, 111000832, 110997393, Acox3 (110997399).
OPC6-CoA => trans-2-Enoyl-OPC6-CoA. OPC6-CoA + FAD <=> trans-2-Enoyl-OPC6-CoA + FADH2 (R07892, EC 1.3.3.6). Catalysed by acyl-CoA oxidase: 111000787, 111000825, 111000831, 111000832, 110997393, Acox3.
OPC4-CoA => trans-2-Enoyl-OPC4-CoA. OPC4-CoA + FAD <=> trans-2-Enoyl-OPC4-CoA + FADH2 (R07896, EC 1.3.3.6). Catalysed by acyl-CoA oxidase: 111000787, 111000825, 111000831, 111000832, 110997393, Acox3.
Phosphatidylcholine => (9Z,12Z,15Z)-Octadecatrienoic acid. Phosphatidylcholine + H2O <=> 1-Acyl-sn-glycero-3-phosphocholine + (9Z,12Z,15Z)-Octadecatrienoic acid (R07859, EC 3.1.1.4). Catalysed by secretory phospholipase A2: GXIVsPLA2 (110998118), 111000927, 110998909; phospholipase B1, membrane-associated: 111004103; calcium-independent phospholipase A2: iPLA2-VIA (111003749).

The pathway described above: alpha-Linolenic acid metabolism - Pieris rapae (cabbage white)
KEGG pathway prap00592
Class: Metabolism > Lipid metabolism
